Sulfur relay system - Corynebacterium fournieri
KEGG pathway cfou04122
Organism: Corynebacterium fournieri (Prokaryotes > Bacteria > Actinomycetota > Corynebacterium)
The steps and any description are KEGG's general ones. This genome's genes are matched to them by orthology.
Class: Genetic Information Processing > Folding, sorting and degradation

Ubiquitin and ubiquitin-like proteins (Ubls) are signalling messengers that control many cellular functions, such as cell proliferation, apoptosis, and DNA repair. It is suggested that Ub-protein modification evolved from prokaryotic sulfurtransfer systems. Molybdenum cofactor (Moco) and thiamin are sulfur-containing cofactors whose biosynthesis includes a key sulfur transfer step that uses unique sulfur carrier proteins, MoaD and ThiS. Ubiquitin, MoaD, and ThiS are all structurally related proteins whose C-termini are activated through adenylation by homologous E1-like enzymes. s2T biosynthesis may share similar chemistry with Moco and thiamin synthesis. In Saccharomyces cerevisiae, Urm1 and Uba4 function as part of a ubl protein conjugation system, though they have sequence homology to bacterial sulfur-transfer enzymes and the ability to function in sulfur transfer.

Interactions and regulation (reference wiring, genes placed by orthology)
* iscS activates sseA1/sseA2.
* iscS activates moeZ.

Genes
* iscS (CFOUR_04775): Cysteine desulfurase [K04487; EC 2.8.1.7]
* sseA1 (CFOUR_02375): Putative thiosulfate sulfurtransferase SseA [K01011; EC 2.8.1.1, 2.8.1.2]
* sseA2 (CFOUR_09890): 3-mercaptopyruvate sulfurtransferase [K01011; EC 2.8.1.1, 2.8.1.2]
* mnmA (CFOUR_04830): tRNA-specific 2-thiouridylase MnmA [K00566; EC 2.8.1.13]
* moeZ (CFOUR_02820): putative adenylyltransferase/sulfurtransferase MoeZ [K21147; EC 2.7.7.80, 2.7.7.-, 2.8.1.11, 2.8.1.-]
* CFOUR_02830: sulfur carrier protein ThiS [K03154]
